Organism: Pirellulimonas nuda. Proteins placed by automatic annotation (unreviewed entries).

Sub-pathway: CMP-3-deoxy-D-manno-octulosonate from 3-deoxy-D-manno-octulosonate and CTP
Step 1 of 1: 3-deoxy-manno-octulosonate cytidylyltransferase (EC 2.7.7.38). Genes: kpsU (Pla175_15520, A0A518D9M3)
  3-deoxy-alpha-D-manno-oct-2-ulosonate + CTP = CMP-3-deoxy-beta-D-manno-octulosonate + diphosphate [RHEA:23448]

Pathway: CMP-3-deoxy-D-manno-octulosonate biosynthesis (nucleotide-sugar biosynthesis) in Pirellulimonas nuda.
